L-threonine biosynthesis in Ancylomarina longa

Class: Amino-acid biosynthesis. Proteins placed by automatic annotation (unreviewed entries).

Sub-pathway: L-threonine from L-aspartate
Step 1 of 5: aspartate kinase (EC 2.7.2.4). Genes: DLK05_09975 (A0A434AUM7), DLK05_09995 (A0A434AUR1), DLK05_04860 (A0A434AX96)
  L-aspartate + ATP = 4-phospho-L-aspartate + ADP [RHEA:23776]
Step 1 of 5: aspartate kinase (EC 2.7.2.4); homoserine dehydrogenase (EC 1.1.1.3). Genes: DLK05_05445 (A0A434AWZ5)
  L-aspartate + ATP = 4-phospho-L-aspartate + ADP [RHEA:23776]
  L-homoserine + NAD(+) = L-aspartate 4-semialdehyde + NADH + H(+) [RHEA:15757]
  L-homoserine + NADP(+) = L-aspartate 4-semialdehyde + NADPH + H(+) [RHEA:15761]
Step 2 of 5: aspartate-semialdehyde dehydrogenase (EC 1.2.1.11). Genes: asd (DLK05_15940, A0A434AF00)
  L-aspartate 4-semialdehyde + phosphate + NADP(+) = 4-phospho-L-aspartate + NADPH + H(+) [RHEA:24284]
Step 3 of 5: homoserine dehydrogenase (EC 1.1.1.3). Genes: DLK05_09990 (A0A434AUM9)
  L-homoserine + NADP(+) = L-aspartate 4-semialdehyde + NADPH + H(+) [RHEA:15761]
Step 4 of 5: homoserine kinase (EC 2.7.1.39). Genes: thrB (DLK05_05440, A0A434AWX1)
  L-homoserine + ATP = O-phospho-L-homoserine + ADP + H(+) [RHEA:13985]
Step 5 of 5: threonine synthase (EC 4.2.3.1). Genes: DLK05_05435 (A0A434AWP0)
  O-phospho-L-homoserine + H2O = L-threonine + phosphate [RHEA:10840]
